Pathway: Porphyrin metabolism - Salmonella enterica subsp. enterica serovar Enteritidis EC20090193
KEGG pathway seno00860
Organism: Salmonella enterica subsp. enterica serovar Enteritidis EC20090193 (Prokaryotes > Bacteria > Enterobacteria > Salmonella)
Projected from a reference pathway through KEGG orthologs, so not all of it need apply to this organism.
Class: Metabolism > Metabolism of cofactors and vitamins

Porphyrins are a group of chemical compounds with the backbone ring structure consisting of four linked pyrrole units. Metal complexes of porphyrins, as well as those of corrinoids with the one-carbon shorter ring structure, play important biological roles. They include iron-containing heme, magnesium-containing chlorophyll, nickel-containing coenzyme F430 and cobalt-containing cobamide (such as vitamin B12 coenzyme) as shown in this map.

Heme biosynthesis, plants and bacteria, glutamate => heme (module M00121, complete in this genome):
Step 1: L-Glutamate => L-Glutamyl-tRNA(Glu). tRNA(Glu) + L-Glutamate + ATP <=> L-Glutamyl-tRNA(Glu) + Diphosphate + AMP (R05578, EC 6.1.1.17). Catalysed by glutamyl-tRNA synthetase: gltX (AU37_12160).
Step 2: L-Glutamyl-tRNA(Glu) => (S)-4-Amino-5-oxopentanoate. L-Glutamyl-tRNA(Glu) + NADPH + H+ <=> (S)-4-Amino-5-oxopentanoate + tRNA(Glu) + NADP+ (R04109, EC 1.2.1.70). Catalysed by glutamyl-tRNA reductase: hemA (AU37_06470).
Step 3: (S)-4-Amino-5-oxopentanoate => 5-Aminolevulinate. 5-Aminolevulinate <=> (S)-4-Amino-5-oxopentanoate (R02272, EC 5.4.3.8). Catalysed by glutamate-1-semialdehyde 2,1-aminomutase: AU37_01030.
Step 4: 5-Aminolevulinate => Porphobilinogen. 2 5-Aminolevulinate <=> Porphobilinogen + 2 H2O (R00036, EC 4.2.1.24). Catalysed by porphobilinogen synthase: AU37_01790.
Step 5: Porphobilinogen => Hydroxymethylbilane. 4 Porphobilinogen + H2O <=> Hydroxymethylbilane + 4 Ammonia (R00084, EC 2.5.1.61). Catalysed by hydroxymethylbilane synthase: hemC (AU37_19310).
Step 6: Hydroxymethylbilane => Uroporphyrinogen III. Hydroxymethylbilane <=> Uroporphyrinogen III + H2O (R03165, EC 4.2.1.75). Catalysed by uroporphyrinogen-III synthase: hemD (AU37_19305).
Step 7: Uroporphyrinogen III => Coproporphyrinogen III. Uroporphyrinogen III <=> Coproporphyrinogen III + 4 CO2 (R03197, EC 4.1.1.37). Catalysed by uroporphyrinogen decarboxylase: hemE (AU37_20470).
Step 8: Coproporphyrinogen III => Protoporphyrinogen IX. Coproporphyrinogen III + Oxygen <=> Protoporphyrinogen IX + 2 CO2 + 2 H2O (R03220, EC 1.3.3.3). Catalysed by coproporphyrinogen III oxidase: AU37_12350. Alternatively: Coproporphyrinogen III + 2 S-Adenosyl-L-methionine <=> Protoporphyrinogen IX + 2 CO2 + 2 L-Methionine + 2 5'-Deoxyadenosine (R06895, EC 1.3.98.3). Catalysed by oxygen-independent coproporphyrinogen III oxidase: AU37_19620, AU37_19655.
Step 9: Protoporphyrinogen IX => Protoporphyrin. Protoporphyrinogen IX + 3 Quinone <=> Protoporphyrin + 3 Hydroquinone (R09489, EC 1.3.5.3). Catalysed by menaquinone-dependent protoporphyrinogen oxidase: hemG (AU37_19540).
Step 10: Protoporphyrin => Heme. Protoporphyrin + Fe2+ <=> Heme + 2 H+ (R00310, EC 4.98.1.1). Catalysed by protoporphyrin/coproporphyrin ferrochelatase: AU37_02390.

Cobalamin biosynthesis, cobyrinate a,c-diamide => cobalamin (module M00122, complete in this genome):
Step 1: Cob(II)yrinate a,c diamide => Adenosyl cobyrinate a,c diamide. 2 ATP + 2 Cob(II)yrinate a,c diamide + [Reduced NADPH---hemoprotein reductase] <=> 2 Triphosphate + 2 Adenosyl cobyrinate a,c diamide + [Oxidized NADPH---hemoprotein reductase] (R12184, EC 2.5.1.17). Catalysed by cob(I)alamin adenosyltransferase: AU37_06760.
Step 2: Adenosyl cobyrinate a,c diamide => Adenosyl cobyrinate hexaamide. Adenosyl cobyrinate a,c diamide + 4 L-Glutamine + 4 ATP + 4 H2O <=> Adenosyl cobyrinate hexaamide + 4 L-Glutamate + 4 Orthophosphate + 4 ADP (R05225, EC 6.3.5.10). Catalysed by adenosylcobyric acid synthase: AU37_10190.
Step 3: Adenosyl cobyrinate hexaamide => Adenosyl cobinamide. ATP + Adenosyl cobyrinate hexaamide + (R)-1-Aminopropan-2-ol <=> ADP + Orthophosphate + Adenosyl cobinamide (R07302, EC 6.3.1.10). Catalysed by adenosylcobinamide-phosphate synthase: AU37_10265.
Step 4: Adenosyl cobinamide => Adenosyl cobinamide phosphate. Adenosyl cobinamide + ATP <=> Adenosyl cobinamide phosphate + ADP (R05221, EC 2.7.1.156). Catalysed by adenosylcobinamide kinase / adenosylcobinamide-phosphate guanylyltransferase: cobU (AU37_10185). Alternatively: Adenosyl cobinamide + GTP <=> Adenosyl cobinamide phosphate + GDP (R06558, EC 2.7.1.156). Catalysed by adenosylcobinamide kinase / adenosylcobinamide-phosphate guanylyltransferase: cobU.
- Alternative to steps 3-4: Adenosyl cobyrinate hexaamide => Adenosyl cobinamide phosphate. Adenosyl cobyrinate hexaamide + D-1-Aminopropan-2-ol O-phosphate + ATP <=> Adenosyl cobinamide phosphate + ADP + Orthophosphate (R06529, EC 6.3.1.10). Catalysed by adenosylcobinamide-phosphate synthase: AU37_10265.
Step 5: Adenosyl cobinamide phosphate => Adenosine-GDP-cobinamide. Adenosyl cobinamide phosphate + GTP <=> Adenosine-GDP-cobinamide + Diphosphate (R05222, EC 2.7.7.62). Catalysed by adenosylcobinamide kinase / adenosylcobinamide-phosphate guanylyltransferase: cobU.
Step 6: New starting compound: Dimethylbenzimidazole => N1-(5-Phospho-alpha-D-ribosyl)-5,6-dimethylbenzimidazole. Nicotinate D-ribonucleotide + Dimethylbenzimidazole <=> Nicotinate + N1-(5-Phospho-alpha-D-ribosyl)-5,6-dimethylbenzimidazole + H+ (R04148, EC 2.4.2.21). Catalysed by nicotinate-nucleotide--dimethylbenzimidazole phosphoribosyltransferase: cobT (AU37_10175).
Step 7: N1-(5-Phospho-alpha-D-ribosyl)-5,6-dimethylbenzimidazole => alpha-Ribazole. N1-(5-Phospho-alpha-D-ribosyl)-5,6-dimethylbenzimidazole + H2O <=> alpha-Ribazole + Orthophosphate (R04594, EC 3.1.3.73). Catalysed by alpha-ribazole phosphatase: AU37_03130.
Step 8: Adenosine-GDP-cobinamide + alpha-Ribazole => Cobamide coenzyme. Cobamide coenzyme + GMP <=> Adenosine-GDP-cobinamide + alpha-Ribazole (R05223, EC 2.7.8.26). Catalysed by adenosylcobinamide-GDP ribazoletransferase: cobS (AU37_10180).

Siroheme biosynthesis, glutamyl-tRNA => siroheme (module M00846, complete in this genome):
Step 1: L-Glutamyl-tRNA(Glu) => (S)-4-Amino-5-oxopentanoate. Reaction R04109 (hemA), as in step 2 of module M00121.
Step 2: (S)-4-Amino-5-oxopentanoate => 5-Aminolevulinate. Reaction R02272 (AU37_01030), as in step 3 of module M00121.
Step 3: 5-Aminolevulinate => Porphobilinogen. Reaction R00036 (AU37_01790), as in step 4 of module M00121.
Step 4: Porphobilinogen => Hydroxymethylbilane. Reaction R00084 (hemC), as in step 5 of module M00121.
Step 5: Hydroxymethylbilane => Uroporphyrinogen III. Reaction R03165 (hemD), as in step 6 of module M00121.
Step 6: Uroporphyrinogen III => Precorrin 2. 2 S-Adenosyl-L-methionine + Uroporphyrinogen III <=> 2 S-Adenosyl-L-homocysteine + Precorrin 2 (R03194, EC 2.1.1.107). Catalysed by uroporphyrin-III C-methyltransferase / precorrin-2 dehydrogenase / sirohydrochlorin ferrochelatase: cysG (AU37_17050); uroporphyrin-III C-methyltransferase: AU37_19300.
Step 7: Precorrin 2 => Sirohydrochlorin. Precorrin 2 + NAD+ <=> Sirohydrochlorin + NADH + H+ (R03947, EC 1.3.1.76). Catalysed by uroporphyrin-III C-methyltransferase / precorrin-2 dehydrogenase / sirohydrochlorin ferrochelatase: cysG.
Step 8: Sirohydrochlorin => Siroheme. Siroheme + 2 H+ <=> Fe2+ + Sirohydrochlorin (R02864, EC 4.99.1.4). Catalysed by uroporphyrin-III C-methyltransferase / precorrin-2 dehydrogenase / sirohydrochlorin ferrochelatase: cysG.

Cobalamin biosynthesis, anaerobic, uroporphyrinogen III => sirohydrochlorin => cobyrinate a,c-diamide (module M00924, partly present):
Step 1: Uroporphyrinogen III => Precorrin 2. Reaction R03194 (cysG, AU37_19300), as in step 6 of module M00846.
Step 2: Precorrin 2 => Sirohydrochlorin. Reaction R03947 (cysG), as in step 7 of module M00846.
Step 3: Sirohydrochlorin => Cobalt-sirohydrochlorin. Sirohydrochlorin + Cobalt ion <=> Cobalt-sirohydrochlorin + 2 H+ (R05807, EC 4.99.1.3). Catalysed by sirohydrochlorin cobaltochelatase: AU37_10220.
Step 4: Cobalt-sirohydrochlorin => Cobalt-factor III. Cobalt-sirohydrochlorin + S-Adenosyl-L-methionine <=> Cobalt-factor III + S-Adenosyl-L-homocysteine (R05808, EC 2.1.1.151). Catalysed by precorrin-2/cobalt-factor-2 C20-methyltransferase: AU37_10215.
Step 5: Cobalt-factor III => Cobalt-precorrin 4. S-Adenosyl-L-methionine + Cobalt-factor III + Reduced acceptor <=> S-Adenosyl-L-homocysteine + Cobalt-precorrin 4 + Acceptor (R11580, EC 2.1.1.272). Catalysed by precorrin-3B C17-methyltransferase / cobalt-factor III methyltransferase: cbiH (AU37_10230).
Step 6: Cobalt-precorrin 4 => Cobalt-precorrin 5A. Cobalt-precorrin 4 + S-Adenosyl-L-methionine <=> Cobalt-precorrin 5A + S-Adenosyl-L-homocysteine (R05810, EC 2.1.1.271). Catalysed by precorrin-4/cobalt-precorrin-4 C11-methyltransferase: cbiF (AU37_10240).
Step 7: Cobalt-precorrin 5A => Cobalt-precorrin 5B. Cobalt-precorrin 5A + H2O <=> Cobalt-precorrin 5B + Acetaldehyde (R07772, EC 3.7.1.12). Catalysed by cobalt-precorrin 5A hydrolase: AU37_10235.
Step 8: Cobalt-precorrin 5B => Cobalt-precorrin 6. Cobalt-precorrin 5B + S-Adenosyl-L-methionine <=> Cobalt-precorrin 6 + S-Adenosyl-L-homocysteine (R07773, EC 2.1.1.195). Catalysed by cobalt-precorrin-5B (C1)-methyltransferase: cbiD (AU37_10255).
Step 9: Cobalt-precorrin 6 => Cobalt-dihydro-precorrin 6. Cobalt-precorrin 6 + NADH + H+ <=> Cobalt-dihydro-precorrin 6 + NAD+ (R05812, EC 1.3.1.106). Catalysed by precorrin-6A/cobalt-precorrin-6A reductase: AU37_10225.
Step 10: Cobalt-dihydro-precorrin 6 => Cobalt-precorrin 7. Cobalt-dihydro-precorrin 6 + S-Adenosyl-L-methionine <=> Cobalt-precorrin 7 + S-Adenosyl-L-homocysteine + CO2 (R07774, EC 2.1.1.196). Catalysed by cobalt-precorrin-6B (C15)-methyltransferase: AU37_10245.
Step 11: Cobalt-precorrin 7 => Cobalt-precorrin 8. Cobalt-precorrin 7 + S-Adenosyl-L-methionine <=> Cobalt-precorrin 8 + S-Adenosyl-L-homocysteine (R07775, EC 2.1.1.289). Catalysed by cobalt-precorrin-7 (C5)-methyltransferase: AU37_10250.
Step 12: Cobalt-precorrin 8 <=> Cobyrinate (R05814, EC 5.4.99.60). Catalysed by precorrin-8X/cobalt-precorrin-8 methylmutase: cbiC (AU37_10260).
Step 13: Cobyrinate => Cob(II)yrinate a,c diamide. Cobyrinate + 2 L-Glutamine + 2 ATP + 2 H2O <=> Cob(II)yrinate a,c diamide + 2 L-Glutamate + 2 ADP + 2 Orthophosphate (R05815, EC 6.3.5.11). Catalysed by cobyrinic acid a,c-diamide synthase: AU37_10270.

Cobalamin biosynthesis, aerobic, uroporphyrinogen III => precorrin 2 => cobyrinate a,c-diamide (module M00925, partly present):
Step 1: Uroporphyrinogen III => Precorrin 2. Reaction R03194 (cysG, AU37_19300), as in step 6 of module M00846.
Step 2: Precorrin 2 => Precorrin 3A. S-Adenosyl-L-methionine + Precorrin 2 <=> S-Adenosyl-L-homocysteine + Precorrin 3A + H+ (R03948, EC 2.1.1.130). Catalysed by precorrin-2/cobalt-factor-2 C20-methyltransferase: AU37_10215.
Step 3: Precorrin 3A => Precorrin 3B. Reaction R05217. No gene is listed for this step.
Step 4: Precorrin 3B => Precorrin 4. S-Adenosyl-L-methionine + Precorrin 3B <=> S-Adenosyl-L-homocysteine + Precorrin 4 (R05180, EC 2.1.1.131). Catalysed by precorrin-3B C17-methyltransferase / cobalt-factor III methyltransferase: cbiH.
Step 5: Precorrin 4 => Precorrin 5. S-Adenosyl-L-methionine + Precorrin 4 <=> S-Adenosyl-L-homocysteine + Precorrin 5 (R05181, EC 2.1.1.133). Catalysed by precorrin-4/cobalt-precorrin-4 C11-methyltransferase: cbiF.
Step 6: Precorrin 5 => Precorrin 6X. Reaction R05219. No gene is listed for this step.
Step 7: Precorrin 6X => Precorrin 6Y. Precorrin 6Y + NADP+ <=> Precorrin 6X + NADPH + H+ (R05150, EC 1.3.1.54). Catalysed by precorrin-6A/cobalt-precorrin-6A reductase: AU37_10225.
Step 8: Precorrin 6Y => Precorrin 8X. Reaction R05149. No gene is listed for this step.
Step 9: Precorrin 8X <=> Hydrogenobyrinate (R05177, EC 5.4.99.61). Catalysed by precorrin-8X/cobalt-precorrin-8 methylmutase: cbiC.
Step 10: Hydrogenobyrinate => Hydrogenobyrinate a,c diamide. Hydrogenobyrinate + 2 L-Glutamine + 2 ATP + 2 H2O <=> Hydrogenobyrinate a,c diamide + 2 Orthophosphate + 2 L-Glutamate + 2 ADP (R05224, EC 6.3.5.9). Catalysed by cobyrinic acid a,c-diamide synthase: AU37_10270.
Step 11: Hydrogenobyrinate a,c diamide => Cob(II)yrinate a,c diamide. Reaction R05227. No gene is listed for this step.

Further reactions:
- Coproporphyrin III => Fe-coproporphyrin III. Fe-coproporphyrin III + 2 H+ <=> Coproporphyrin III + Fe2+ (R11329, EC 4.99.1.9). Catalysed by protoporphyrin/coproporphyrin ferrochelatase: AU37_02390.
- Cob(I)yrinate a,c diamide => Adenosyl cobyrinate a,c diamide. Cob(I)yrinate a,c diamide + ATP <=> Adenosyl cobyrinate a,c diamide + Triphosphate (R05220, EC 2.5.1.17). Catalysed by cob(I)alamin adenosyltransferase: AU37_06760.
- Uroporphyrinogen I => Coproporphyrinogen I. Uroporphyrinogen I <=> Coproporphyrinogen I + 4 CO2 (R04972, EC 4.1.1.37). Catalysed by uroporphyrinogen decarboxylase: hemE.
- Fe2+ => Fe3+. Oxygen + 4 Fe2+ + 4 H+ <=> 4 Fe3+ + 2 H2O (R00078, EC 1.16.3.1). Catalysed by bacterioferritin: AU37_16880.
- Heme => Heme O. Heme + H2O + trans,trans-Farnesyl diphosphate <=> Heme O + Diphosphate (R07411, EC 2.5.1.141). Catalysed by heme o synthase: AU37_02145.
- Cob(I)alamin => Cobamide coenzyme. ATP + Cob(I)alamin <=> Triphosphate + Cobamide coenzyme (R01492, EC 2.5.1.154, 2.5.1.17). Catalysed by ethanolamine utilization cobalamin adenosyltransferase: AU37_12425; cob(I)alamin adenosyltransferase: AU37_06760.
- L-Threonine => L-Threonine O-3-phosphate. L-Threonine + ATP <=> L-Threonine O-3-phosphate + ADP (R06531, EC 2.7.1.177). Catalysed by L-threonine kinase: AU37_10385.
- L-Threonine O-3-phosphate => D-1-Aminopropan-2-ol O-phosphate. L-Threonine O-3-phosphate <=> D-1-Aminopropan-2-ol O-phosphate + CO2 (R06530, EC 4.1.1.81). Catalysed by threonine-phosphate decarboxylase: AU37_03135.
- Cobinamide => Adenosyl cobinamide. ATP + Cobinamide <=> Triphosphate + Adenosyl cobinamide (R07268, EC 2.5.1.17). Catalysed by cob(I)alamin adenosyltransferase: AU37_06760.

Compounds on the reference map, across all species:
L-Glutamate; Heme; Glycine; L-Threonine; Cobamide coenzyme; 5-Aminolevulinate; Bilirubin; Biliverdin; Cytochrome c; Cob(II)alamin; Siroheme; Cob(I)alamin; Porphobilinogen; Aquacob(III)alamin; Hydroxymethylbilane; Uroporphyrinogen III; Protoporphyrinogen IX; Hemoglobin; Chlorophyllide; Protoporphyrin; Precorrin 2; Uroporphyrin III; 4,5-Dioxopentanoate; Cyanocobalamin; Protochlorophyllide; L-Glutamyl-tRNA(Glu); Transferrin[Fe(II)]2; Dimethylbenzimidazole; Transferrin[Fe(III)]2; (R)-1-Aminopropan-2-ol; Coproporphyrinogen III; Aminoimidazole ribotide; Magnesium protoporphyrin; (S)-4-Amino-5-oxopentanoate; D-1-Aminopropan-2-ol O-phosphate; Magnesium protoporphyrin monomethyl ester; N1-(5-Phospho-alpha-D-ribosyl)-5,6-dimethylbenzimidazole; Chlorophyll a; Chlorophyll b; Uroporphyrinogen I; Uroporphyrin I; Coproporphyrinogen I; Coproporphyrin I; Coproporphyrin III; Precorrin 3A; Cobyrinate; Cobinamide; alpha-Ribazole; Coenzyme F430; Sirohydrochlorin; Apoferritin; Apotransferrin; Oxyhemoglobin; Myoglobin; Cytochrome a; Catalase; Peroxidase; (3Z)-Phycocyanobilin; Bilirubin beta-diglucuronide; L-Urobilinogen; I-Urobilinogen; D-Urobilinogen; L-Urobilin; Urobilin; D-Urobilin; Pheophytin a; Bacteriopheophytin; (3Z)-Phycoerythrobilin; (3Z)-Phytochromobilin; Precorrin 6Y; Precorrin 6X; Hydrogenobyrinate; Precorrin 3B; Precorrin 4; Precorrin 8X; Precorrin 5; Hydrogenobyrinate a,c diamide; Cob(II)yrinate a,c diamide; Cob(I)yrinate a,c diamide; Adenosyl cobyrinate a,c diamide; Adenosyl cobyrinate hexaamide; Adenosyl cobinamide; Adenosyl cobinamide phosphate; Adenosine-GDP-cobinamide; Bacteriochlorophyll a; Bacteriochlorophyll b; Cobalt-sirohydrochlorin; Cobalt-precorrin 4; Cobalt-precorrin 6; Cobalt-dihydro-precorrin 6; Cobalt-precorrin 8; 15,16-Dihydrobiliverdin; 13(1)-Hydroxy-magnesium-protoporphyrin IX 13-monomethyl ester; 13(1)-Oxo-magnesium-protoporphyrin IX 13-monomethyl ester; Divinylprotochlorophyllide; Divinyl chlorophyllide a; Divinylchlorophyll a; Zn-Bacteriochlorophyll a; L-Threonine O-3-phosphate; Fe2+; Fe3+; Heme A; Heme O; Cobalt-precorrin 5A; Cobalt-precorrin 5B; Cobalt-precorrin 7; 7(1)-Hydroxychlorophyllide a; Chlorophyllide b; Cobalt-factor III; Pheophorbide a; Red chlorophyll catabolite; Pyropheophorbide a; Primary fluorescent chlorophyll catabolite; 7(1)-Hydroxychlorophyll a; 3-Vinylbacteriochlorophyllide a; 3-Hydroxyethylbacteriochlorophyllide a; 3-Hydroxyethylchlorophyllide a; Bacteriochlorophyllide a; Bacteriochlorophyllide b; 8-Ethyl-12-methyl-3-vinylbacteriochlorophyllide d; Bacteriochlorophyllide d; Bacteriochlorophyllide c; Bacteriochlorophyll d; Bacteriochlorophyll c; Ferritin; 5-Oxo-delta-bilirubin; Geranylgeranyl bacteriochlorophyllide a; Fe-coproporphyrin III; 8,12-Diethyl-3-vinylbacteriochlorophyllide d; 12-Ethyl-8-propyl-3-vinylbacteriochlorophyllide d; 12-Ethyl-8-isobutyl-3-vinylbacteriochlorophyllide d; 8-Ethyl-12-methylbacteriochlorophyllide d; 8,12-Diethylbacteriochlorophyllide d; 12-Ethyl-8-propylbacteriochlorophyllide d; 12-Ethyl-8-isobutylbacteriochlorophyllide d; Geranylgeranyl bacteriochlorophyllide b; Nickel-sirohydrochlorin; Nickel-sirohydrochlorin a,c-diamide; 15,17(3)-Seco-F430-17(3)-acid; Bacteriochlorophyllide e; Biliverdin-IX-delta; Biliverdin-IX-beta; 5-Hydroxybenzimidazole; 12,18-Didecarboxysiroheme; Dihydro-heme d1; Heme d1; 5-Methoxybenzimidazole; 5-Methoxy-6-methylbenzimidazole

Modules complete in this genome:
- Heme biosynthesis, plants and bacteria, glutamate => heme (M00121)
- Cobalamin biosynthesis, cobyrinate a,c-diamide => cobalamin (M00122)
- Siroheme biosynthesis, glutamyl-tRNA => siroheme (M00846)

Related pathways:
- Purine metabolism; Alanine, aspartate and glutamate metabolism; Glycine, serine and threonine metabolism; Riboflavin metabolism
